A KEGG organism pathway
Organism: Costertonia aggregata (Prokaryotes > Bacteria > Bacteroidota > Costertonia)
Genes are placed on KEGG's reference pathway by orthology. The organism may not use every step.

[Reaction sequence 1]
1. Propanoyl-CoA => (S)-Methylmalonyl-CoA. ATP + Propanoyl-CoA + HCO3- <=> ADP + Orthophosphate + (S)-Methylmalonyl-CoA (R01859, EC 6.4.1.3). Catalysed by propionyl-CoA carboxylase beta subunit: HYG79_06430.
2. (S)-Methylmalonyl-CoA <=> (R)-Methylmalonyl-CoA. (R)-Methylmalonyl-CoA <=> (S)-Methylmalonyl-CoA (R02765, EC 5.1.99.1). Catalysed by methylmalonyl-CoA/ethylmalonyl-CoA epimerase: mce (HYG79_08580).
3. (R)-Methylmalonyl-CoA <=> Succinyl-CoA (R00833, EC 5.4.99.2). Catalysed by methylmalonyl-CoA mutase: scpA (HYG79_06420), HYG79_06425.

[Further reactions]
- L-Leucine <=> 4-Methyl-2-oxopentanoate. L-Leucine + 2-Oxoglutarate <=> 4-Methyl-2-oxopentanoate + L-Glutamate (R01090, EC 2.6.1.42). Catalysed by branched-chain amino acid aminotransferase: HYG79_13150, HYG79_15675.
- 4-Methyl-2-oxopentanoate + Thiamin diphosphate => 3-Methyl-1-hydroxybutyl-ThPP. 4-Methyl-2-oxopentanoate + Thiamin diphosphate <=> 3-Methyl-1-hydroxybutyl-ThPP + CO2 (R07601, EC 1.2.4.4). Catalysed by 2-oxoisovalerate dehydrogenase E1 component: HYG79_16910.
- 3-Methyl-1-hydroxybutyl-ThPP + Enzyme N6-(lipoyl)lysine <=> [Dihydrolipoyllysine-residue (2-methylpropanoyl)transferase] S-(3-methylbutanoyl)dihydrolipoyllysine + Thiamin diphosphate (R07602, EC 1.2.4.4). Catalysed by 2-oxoisovalerate dehydrogenase E1 component: HYG79_16910.
- Enzyme N6-(dihydrolipoyl)lysine => Enzyme N6-(lipoyl)lysine. Enzyme N6-(dihydrolipoyl)lysine + NAD+ <=> Enzyme N6-(lipoyl)lysine + NADH + H+ (R07618, EC 1.8.1.4). Catalysed by dihydrolipoyl dehydrogenase: lpdA (HYG79_14155), lpdA (HYG79_16125).
- 3-Methylcrotonyl-CoA => 3-Methylglutaconyl-CoA. ATP + 3-Methylcrotonyl-CoA + HCO3- <=> ADP + Orthophosphate + 3-Methylglutaconyl-CoA (R04138, EC 6.4.1.4). Catalysed by 3-methylcrotonyl-CoA carboxylase beta subunit: HYG79_17875.
- (S)-3-Hydroxy-3-methylglutaryl-CoA => Acetoacetate. (S)-3-Hydroxy-3-methylglutaryl-CoA <=> Acetyl-CoA + Acetoacetate (R01360, EC 4.1.3.4). Catalysed by hydroxymethylglutaryl-CoA lyase: HYG79_13315, HYG79_06690.
- 3-Methyl-2-oxobutanoic acid + Thiamin diphosphate => 2-Methyl-1-hydroxypropyl-ThPP. 3-Methyl-2-oxobutanoic acid + Thiamin diphosphate <=> 2-Methyl-1-hydroxypropyl-ThPP + CO2 (R07599, EC 1.2.4.4). Catalysed by 2-oxoisovalerate dehydrogenase E1 component: HYG79_16910.
- 2-Methyl-1-hydroxypropyl-ThPP + Enzyme N6-(lipoyl)lysine <=> [Dihydrolipoyllysine-residue (2-methylpropanoyl)transferase] S-(2-methylpropanoyl)dihydrolipoyllysine + Thiamin diphosphate (R07600, EC 1.2.4.4). Catalysed by 2-oxoisovalerate dehydrogenase E1 component: HYG79_16910.
- (S)-3-Methyl-2-oxopentanoic acid + Thiamin diphosphate => 2-Methyl-1-hydroxybutyl-ThPP. (S)-3-Methyl-2-oxopentanoic acid + Thiamin diphosphate <=> 2-Methyl-1-hydroxybutyl-ThPP + CO2 (R07603, EC 1.2.4.4). Catalysed by 2-oxoisovalerate dehydrogenase E1 component: HYG79_16910.
- Enzyme N6-(lipoyl)lysine + 2-Methyl-1-hydroxybutyl-ThPP => [Dihydrolipoyllysine-residue (2-methylpropanoyl)transferase] S-(2-methylbutanoyl)dihydrolipoyllysine + Thiamin diphosphate. 2-Methyl-1-hydroxybutyl-ThPP + Enzyme N6-(lipoyl)lysine <=> [Dihydrolipoyllysine-residue (2-methylpropanoyl)transferase] S-(2-methylbutanoyl)dihydrolipoyllysine + Thiamin diphosphate (R07604, EC 1.2.4.4). Catalysed by 2-oxoisovalerate dehydrogenase E1 component: HYG79_16910.
- 2-Methylacetoacetyl-CoA => Propanoyl-CoA + Acetyl-CoA. Propanoyl-CoA + Acetyl-CoA <=> CoA + 2-Methylacetoacetyl-CoA (R00927, EC 2.3.1.16). Catalysed by acetyl-CoA acyltransferase: HYG79_00855.
- Acetyl-CoA <=> Acetoacetyl-CoA. 2 Acetyl-CoA <=> CoA + Acetoacetyl-CoA (R00238, EC 2.3.1.16, 2.3.1.9). Catalysed by acetyl-CoA C-acetyltransferase: HYG79_15240; acetyl-CoA acyltransferase: HYG79_00855.
- (S)-Methylmalonate semialdehyde => Methylmalonate. (S)-Methylmalonate semialdehyde + NAD+ + H2O <=> Methylmalonate + NADH + H+ (R03869, EC 1.2.1.3). Catalysed by aldehyde dehydrogenase (NAD+): HYG79_12415.
- Acetoacetate <=> Acetoacetyl-CoA. Succinyl-CoA + Acetoacetate <=> Succinate + Acetoacetyl-CoA (R00410, EC 2.8.3.5). Catalysed by 3-oxoacid CoA-transferase subunit A: HYG79_08160; 3-oxoacid CoA-transferase subunit B: HYG79_08165.
- L-Valine <=> 3-Methyl-2-oxobutanoic acid. L-Valine + 2-Oxoglutarate <=> 3-Methyl-2-oxobutanoic acid + L-Glutamate (R01214, EC 2.6.1.42). Catalysed by branched-chain amino acid aminotransferase: HYG79_13150, HYG79_15675.
- L-Isoleucine <=> (S)-3-Methyl-2-oxopentanoic acid. L-Isoleucine + 2-Oxoglutarate <=> (S)-3-Methyl-2-oxopentanoic acid + L-Glutamate (R02199, EC 2.6.1.42). Catalysed by branched-chain amino acid aminotransferase: HYG79_13150, HYG79_15675.

This pathway is Valine, leucine and isoleucine degradation - Costertonia aggregata.
KEGG pathway cagg00280
Class: Metabolism > Amino acid metabolism
